Menaquinone biosynthesis in Krasilnikoviella flava

Class: Quinol/quinone metabolism. Proteins placed by automatic annotation (unreviewed entries).

Sub-pathway: menaquinol from 1,4-dihydroxy-2-naphthoate
Step 1 of 2: 1,4-dihydroxy-2-naphthoate polyprenyltransferase (EC 2.5.1.74). Genes: menA (SAMN04324258_1076, A0A1T5J6A5)
  an all-trans-polyprenyl diphosphate + 1,4-dihydroxy-2-naphthoate + H(+) = a 2-demethylmenaquinol + CO2 + diphosphate [RHEA:26478]
Step 2 of 2: demethylmenaquinone methyltransferase (EC 2.1.1.163). Genes: menG (SAMN04324258_1093, A0A1T5J734), menG (SAMN04324258_2177, A0A1T5KGD1)
  a 2-demethylmenaquinol + S-adenosyl-L-methionine = a menaquinol + S-adenosyl-L-homocysteine + H(+) [RHEA:42640]

Not placed at a step:
Member: o-succinylbenzoate synthase (EC 4.2.1.113). Genes: menC (SAMN04324258_1084, A0A1T5J749)
  (1R,6R)-6-hydroxy-2-succinyl-cyclohexa-2,4-diene-1-carboxylate = 2-succinylbenzoate + H2O [RHEA:10196]
Member: 2-succinyl-5-enolpyruvyl-6-hydroxy-3-cyclohexene-1-carboxylic-acid synthase (EC 2.2.1.9). Genes: menD (SAMN04324258_1085, A0A1T5J6T2)
  isochorismate + 2-oxoglutarate + H(+) = 5-enolpyruvoyl-6-hydroxy-2-succinyl-cyclohex-3-ene-1-carboxylate + CO2 [RHEA:25593]
Member: 1,4-dihydroxy-2-naphthoyl-CoA synthase (EC 4.1.3.36). Genes: menB (SAMN04324258_1082, A0A1T5J720)
  2-succinylbenzoyl-CoA + H(+) = 1,4-dihydroxy-2-naphthoyl-CoA + H2O [RHEA:26562]
